Organism: Celeribacter baekdonensis B30. Proteins placed by automatic annotation (unreviewed entries).

Sub-pathway: GMP from guanine
Step 1 of 1: hypoxanthine phosphoribosyltransferase (EC 2.4.2.8); xanthine phosphoribosyltransferase (EC 2.4.2.22). Genes: gpt (B30_17325, K2J1V9)
  IMP + diphosphate = hypoxanthine + 5-phospho-alpha-D-ribose 1-diphosphate [RHEA:17973]
  GMP + diphosphate = guanine + 5-phospho-alpha-D-ribose 1-diphosphate [RHEA:25424]
  XMP + diphosphate = xanthine + 5-phospho-alpha-D-ribose 1-diphosphate [RHEA:10800]

Pathway: GMP biosynthesis via salvage pathway (purine metabolism) in Celeribacter baekdonensis B30.
